Protein processing in endoplasmic reticulum - Fretibacterium fastidiosum
KEGG pathway sbr04141
Organism: Fretibacterium fastidiosum (Prokaryotes > Bacteria > Synergistota > Fretibacterium)
Genes are placed on KEGG's reference pathway by orthology. The organism may not use every step.
Only part of this genome's gene assignments is listed here.
Class: Genetic Information Processing > Folding, sorting and degradation

## Genes
  SY1_13160: molecular chaperone HtpG [K04079]
  SY1_09120: HSP20 family protein [K13993]
